Thymidylate biosynthesis in Helcobacillus massiliensis UMB10441

Genome GCF_033106145.1 (Actinomycetota); 4 of 7 orthologous groups present.

- Dcd, dCTP deaminase (COG0717; EC 3.5.4.13): R3I40_RS00610 (WP_239375710.1, 196 aa)
  dCTP + H2O + H(+) = dUTP + NH4(+)
- Dut, dUTP pyrophosphatase (dUTPase) (COG0756; EC 3.6.1.23): R3I40_RS04350 (WP_259923104.1, 160 aa)
  dUTP + H2O = dUMP + diphosphate + H(+)
- ThyX, Thymidylate synthase, FAD-dependent (COG1351; EC 2.1.1.148): R3I40_RS01645 (WP_183373482.1, 239 aa)
  dUMP + (6R)-5,10-methylene-5,6,7,8-tetrahydrofolate + NADPH + H(+) = dTMP + (6S)-5,6,7,8-tetrahydrofolate + NADP(+)
- Tmk, Thymidylate kinase (COG0125; EC 2.7.4.9): R3I40_RS00295 (WP_183376173.1, 249 aa)
  dTMP + ATP = dTDP + ADP
Not found in this genome: NrdD (COG1328), Dut2 (COG4508), ThyA (COG0207)
